L-histidine biosynthesis in Cedecea lapagei

Class: Amino-acid biosynthesis. Proteins placed by automatic annotation (unreviewed entries).

Sub-pathway: L-histidine from 5-phospho-alpha-D-ribose 1-diphosphate
Step 1 of 9: ATP phosphoribosyltransferase (EC 2.4.2.17). Genes: hisG (NCTC11466_01535, A0A447V076)
  1-(5-phospho-beta-D-ribosyl)-ATP + diphosphate = 5-phospho-alpha-D-ribose 1-diphosphate + ATP [RHEA:18473]
Step 3 of 9: phosphoribosyl-AMP cyclohydrolase (EC 3.5.4.19); phosphoribosyl-ATP diphosphatase (EC 3.6.1.31). Genes: hisE (NCTC11466_01528, A0A3S5DPL9)
  1-(5-phospho-beta-D-ribosyl)-5'-AMP + H2O = 1-(5-phospho-beta-D-ribosyl)-5-[(5-phospho-beta-D-ribosylamino)methylideneamino]imidazole-4-carboxamide [RHEA:20049]
  1-(5-phospho-beta-D-ribosyl)-ATP + H2O = 1-(5-phospho-beta-D-ribosyl)-5'-AMP + diphosphate + H(+) [RHEA:22828]
Step 4 of 9: 1-(5-phosphoribosyl)-5-[(5-phosphoribosylamino)methylideneamino]imidazole-4-carboxamide isomerase (EC 5.3.1.16). Genes: hisA (NCTC11466_01530, A0A3S4ILZ4)
  1-(5-phospho-beta-D-ribosyl)-5-[(5-phospho-beta-D-ribosylamino)methylideneamino]imidazole-4-carboxamide = 5-[(5-phospho-1-deoxy-D-ribulos-1-ylimino)methylamino]-1-(5-phospho-beta-D-ribosyl)imidazole-4-carboxamide [RHEA:15469]
Step 5 of 9: imidazole glycerol-phosphate synthase (EC 4.3.2.10). Genes: hisF (NCTC11466_01529, A0A447V0J0)
  5-[(5-phospho-1-deoxy-D-ribulos-1-ylimino)methylamino]-1-(5-phospho-beta-D-ribosyl)imidazole-4-carboxamide + L-glutamine = D-erythro-1-(imidazol-4-yl)glycerol 3-phosphate + 5-amino-1-(5-phospho-beta-D-ribosyl)imidazole-4-carboxamide + L-glutamate + H(+) [RHEA:24793]
Step 5 of 9: imidazole glycerol-phosphate synthase (EC 4.3.2.10); glutaminase (EC 3.5.1.2). Genes: hisH (NCTC11466_01531, A0A447V070)
  5-[(5-phospho-1-deoxy-D-ribulos-1-ylimino)methylamino]-1-(5-phospho-beta-D-ribosyl)imidazole-4-carboxamide + L-glutamine = D-erythro-1-(imidazol-4-yl)glycerol 3-phosphate + 5-amino-1-(5-phospho-beta-D-ribosyl)imidazole-4-carboxamide + L-glutamate + H(+) [RHEA:24793]
  L-glutamine + H2O = L-glutamate + NH4(+) [RHEA:15889]
Step 6 of 9: imidazoleglycerol-phosphate dehydratase (EC 4.2.1.19); histidinol-phosphatase (EC 3.1.3.15). Genes: hisB (NCTC11466_01532, A0A3S4IGX3)
  D-erythro-1-(imidazol-4-yl)glycerol 3-phosphate = 3-(imidazol-4-yl)-2-oxopropyl phosphate + H2O [RHEA:11040]
  L-histidinol phosphate + H2O = L-histidinol + phosphate [RHEA:14465]
Step 7 of 9: histidinol-phosphate transaminase (EC 2.6.1.9). Genes: hisC (NCTC11466_01533, A0A3S4MD34)
  L-histidinol phosphate + 2-oxoglutarate = 3-(imidazol-4-yl)-2-oxopropyl phosphate + L-glutamate [RHEA:23744]
Step 9 of 9: histidinol dehydrogenase (EC 1.1.1.23). Genes: hisD (NCTC11466_01534, A0A447V068)
  L-histidinol + 2 NAD(+) + H2O = L-histidine + 2 NADH + 3 H(+) [RHEA:20641]
